MapMan bin: DNA damage response > nucleotide excision repair (NER) > DNA repair endonuclease (XPG)
Species: Oryza sativa ssp. indica
Database: MapMan bin assignment (PLAZA 5.0)
Identifier: 14.6.5
Parent bin: DNA damage response > nucleotide excision repair (NER)

Genes assigned to this bin (1):
- OsR498G0305425700.01
